CMP-3-deoxy-D-manno-octulosonate biosynthesis in Trinickia soli

Class: Nucleotide-sugar biosynthesis. Proteins placed by automatic annotation (unreviewed entries).

Sub-pathway: CMP-3-deoxy-D-manno-octulosonate from 3-deoxy-D-manno-octulosonate and CTP
Step 1 of 1: 3-deoxy-manno-octulosonate cytidylyltransferase (EC 2.7.7.38). Genes: kdsB (C0Z19_05915, A0A2N7WAQ2)
  3-deoxy-alpha-D-manno-oct-2-ulosonate + CTP = CMP-3-deoxy-beta-D-manno-octulosonate + diphosphate [RHEA:23448]
